FoF1-type ATP synthase in endosymbiont of Acanthamoeba UWC8

Genome GCF_000730245.1 (Alphaproteobacteria); 9 of 12 orthologous groups present.

- AtpA, FoF1-type ATP synthase, alpha subunit (COG0056; EC 7.1.2.2): I862_RS03965 (WP_267880528.1, 506 aa)
- AtpD, FoF1-type ATP synthase, beta subunit (COG0055; EC 7.1.2.2): I862_RS03950 (WP_038539156.1, 473 aa)
- AtpG, FoF1-type ATP synthase, gamma subunit (COG0224; EC 7.1.2.2): I862_RS03960 (WP_038539163.1, 293 aa)
- AtpH, FoF1-type ATP synthase, delta subunit (COG0712; EC 7.1.2.2): I862_RS03970 (WP_038539167.1, 182 aa)
- AtpC, FoF1-type ATP synthase, epsilon subunit (COG0355; EC 7.1.2.2): I862_RS03945 (WP_038539153.1, 132 aa)
- AtpB, FoF1-type ATP synthase, membrane subunit a (COG0356; EC 7.1.2.2): I862_RS06065 (WP_095666402.1, 241 aa)
- AtpF, FoF1-type ATP synthase, membrane subunit b or b' (COG0711; EC 7.1.2.2): I862_RS06075 (WP_038540112.1, 153 aa), I862_RS06080 (WP_038540115.1, 159 aa)
- AtpE, FoF1-type ATP synthase, membrane subunit c/Archaeal/vacuolar-type H+-ATPase, subunit K (COG0636; EC 7.1.2.2): I862_RS06070 (WP_038540108.1, 79 aa)
- AtpZ, FoF1-type ATP synthase AtpZ/Atp1/AtpQ subunit, putative Ca2+/Mg2+ transporter (COG5336; EC 7.1.2.2): I862_RS06060 (WP_052646506.1, 85 aa)
Not found in this genome: AtpI (COG3312), Atp1 (COG5756), AtpR (COG5757)
